Fatty acid biosynthesis in Glaciihabitans arcticus

Class: Lipid metabolism. Proteins placed by automatic annotation (unreviewed entries).

Member: beta-ketoacyl-[acyl-carrier-protein] synthase I (EC 2.3.1.41); beta-ketoacyl-[acyl-carrier-protein] synthase II (EC 2.3.1.179). Genes: fabF (EYE40_05490, A0A4Q9GUN9)
  a fatty acyl-[ACP] + malonyl-[ACP] + H(+) = a 3-oxoacyl-[ACP] + holo-[ACP] + CO2 [RHEA:22836]
  (9Z)-hexadecenoyl-[ACP] + malonyl-[ACP] + H(+) = 3-oxo-(11Z)-octadecenoyl-[ACP] + holo-[ACP] + CO2 [RHEA:55040]
Other members. Genes: acpP (EYE40_05485, A0A4Q9GPZ4)
